ethylmalonyl-CoA pathway in Roseitalea porphyridii
Subsystem of Roseitalea-porphyridii (paromita98/RECONSTRUCTION-OF-GENOME-SCALE-METABOLIC-MODEL), a genome-scale metabolic model of Roseitalea porphyridii. It holds 18 reactions and 9 genes.

reaction | equation | compartment | EC | gene rule | PMID
rxn00934_c0: (S)-Malate:CoA ligase (ADP-forming) | ATP + CoA + L-Malate -> Phosphate + ADP + Malyl-CoA | cytosol | 6.2.1.9 | NZ_CP036532_1_60803_62002 and NZ_CP036532_1_62009_62923 | -
rxn00331_c0: (3S)-3-carboxy-3-hydroxypropanoyl-CoA glyoxylate-lyase (acetyl-CoA-forming) | Malyl-CoA <-> Glyoxalate + Acetyl-CoA | cytosol | 4.1.3.24 | - | -
rxn00178_c0: Acetyl-CoA:acetyl-CoA C-acetyltransferase | 2 Acetyl-CoA <-> CoA + Acetoacetyl-CoA | cytosol | 2.3.1.9 | NZ_CP036532_1_2287126_2288313 or NZ_CP036532_1_377404_378609 or NZ_CP036532_1_97785_96613 | -
rxn01453_c0: (R)-3-Hydroxybutanoyl-CoA:NADP+ oxidoreductase | H+ + NADPH + Acetoacetyl-CoA -> NADP + (R)-3-Hydroxybutanoyl-CoA | cytosol | 1.1.1.36 | NZ_CP036532_1_2273740_2271725 or NZ_CP036532_1_379266_381437 | -
rxn02168_c0: (3R)-3-Hydroxybutanoyl-CoA hydro-lyase | (R)-3-Hydroxybutanoyl-CoA <-> H2O + Crotonyl-CoA | cytosol | 4.2.1.150 | - | -
rxn02167_c0: (S)-3-Hydroxybutanoyl-CoA hydro-lyase | (S)-3-Hydroxybutyryl-CoA <-> H2O + Crotonyl-CoA | cytosol | 4.2.1.150 | - | -
rxn03874_c0: rxn03874 | H2O + H+ + Crotonyl-CoA <-> 3-Hydroxybutanoyl-CoA | cytosol | 4.2.1.150 | - | -
rxn03861_c0: (S)-3-Hydroxybutanoyl-CoA:NADP+ oxidoreductase | 2 H+ + NADPH + Acetoacetyl-CoA -> NADP + 3-Hydroxybutanoyl-CoA | cytosol | 1.1.1.36 | NZ_CP036532_1_2273740_2271725 or NZ_CP036532_1_379266_381437 or NZ_CP036532_1_3229368_3230207 | -
rxn11381_c0: 3_Hydroxybutyryl_CoA_reductase | NAD + M_3_Hydroxybutyryl_CoA <-> 2 H+ + NADH + Acetoacetyl-CoA | cytosol | 1.1.1.36 | NZ_CP036532_1_2273740_2271725 or NZ_CP036532_1_379266_381437 | -
rxn00874_c0: butanoyl-CoA:acetyl-CoA C-butanoyltransferase | Acetyl-CoA + Butyryl-CoA <-> CoA + 3-Oxohexanoyl-CoA | cytosol | 2.3.1.9, 2.3.1.16 | - | -
rxn12770_c0: (3R)-3-Hydroxyacyl-CoA:NADP+ oxidoreductase | H+ + NADPH + 3-Oxohexanoyl-CoA <-> NADP + (R)-Hydroxyhexanoyl-CoA | cytosol | 1.1.1.36 | NZ_CP036532_1_2273740_2271725 or NZ_CP036532_1_379266_381437 | -
rxn00682_c0: L-erythro-3-Methylmalyl-CoA glyoxylate-lyase (propanoyl-CoA-forming) | H+ + Glyoxalate + Propionyl-CoA <-> L-erythro-3-Methylmalyl-CoA | cytosol | 4.1.3.24 | - | -
rxn01996_c0: Methylmalonyl-CoA epimerase | L-methylmalonyl-CoA <-> D-methylmalonyl-CoA | cytosol | 5.1.99.1 | NZ_CP036532_1_1512211_1512612 | -
rxn06038_c0: (3R)-3-Hydroxyacyl-CoA:NADP+ oxidoreductase | NADP + (R)-3-Hydroxyacyl-CoA <-> H+ + NADPH + 3-Oxoacyl-CoA | cytosol | 1.1.1.36 | NZ_CP036532_1_2273740_2271725 or NZ_CP036532_1_379266_381437 | -
rxn12767_c0: (3R)-3-Hydroxyacyl-CoA:NADP+ oxidoreductase | H+ + NADPH + 3-Oxodecanoyl-CoA <-> NADP + (R)-Hydroxydecanoyl-CoA | cytosol | 1.1.1.36 | NZ_CP036532_1_2273740_2271725 or NZ_CP036532_1_379266_381437 | -
rxn12768_c0: (R)-Hydroxyacyl-CoA:NADP oxidoreductase | H+ + NADPH + 3-Oxododecanoyl-CoA <-> NADP + (R)-3-Hydroxydodecanoyl-CoA | cytosol | 1.1.1.36 | NZ_CP036532_1_2273740_2271725 or NZ_CP036532_1_379266_381437 | -
rxn12769_c0: (3R)-3-Hydroxyacyl-CoA:NADP+ oxidoreductase | H+ + NADPH + 3-Oxotetradecanoyl-CoA <-> NADP + (R)-3-hydroxytetradecanoyl-coa | cytosol | 1.1.1.36 | NZ_CP036532_1_2273740_2271725 or NZ_CP036532_1_379266_381437 | -
rxn12771_c0: (3R)-3-Hydroxyacyl-CoA:NADP+ oxidoreductase | H+ + NADPH + 3-Oxooctanoyl-CoA <-> NADP + (R)-Hydroxyoctanoyl-CoA | cytosol | 1.1.1.36 | NZ_CP036532_1_2273740_2271725 or NZ_CP036532_1_379266_381437 | -